Organism: Hordeum vulgare
Source: MapMan bin assignment (PLAZA 5.0)

Genes assigned to this bin (2):
- Horvu_MOREX_7H01G100600
- Horvu_MOREX_4H01G469500

MapMan bin: Cell cycle organisation > cytokinesis > phragmoplast disassembly > NACK-PQR signalling pathway > MAPK-kinase (NQK/ANQ)
Identifier: 13.4.4.1.3
Parent bin: Cell cycle organisation > cytokinesis > phragmoplast disassembly > NACK-PQR signalling pathway
